# Phosphotransferase system (PTS) - Bacillus caldolyticus
KEGG pathway bcal02060
Organism: Bacillus caldolyticus (Prokaryotes > Bacteria > Bacilli > Geobacillus)
Genes are placed on KEGG's reference pathway by orthology. The organism may not use every step.
Class: Environmental Information Processing > Membrane transport

Interactions and regulation (reference wiring, genes placed by orthology)
ptsP activates CWI35_05145 [ptsH] by phosphorylation.
CWI35_05145 [ptsH] activates CWI35_10825 [crr], CWI35_17045 [nagE], CWI35_10835 [scrA], the complex of CWI35_01520 [treB] + CWI35_10825 [crr], the complex of celB + CWI35_00875 [celA] + CWI35_00880 [celC], CWI35_00575 [cmtB]/CWI35_00560 [mtlA] and CWI35_05150 [ptsG] by phosphorylation.
CWI35_10825 [crr] is linked to D-Glucose 6-phosphate (relation type not given).
CWI35_05150 [ptsG] is linked to D-Glucose 6-phosphate (relation type not given).
CWI35_17045 [nagE] is linked to N-Acetyl-D-glucosamine 6-phosphate (relation type not given).
CWI35_10825 [crr] is linked to Maltose 6'-phosphate/D-Glucose 6-phosphate (relation type not given).
CWI35_10835 [scrA] is linked to Sucrose 6-phosphate (relation type not given).
CWI35_10825 [crr] is linked to Arbutin 6-phosphate/Salicin 6-phosphate/6-Phospho-beta-D-glucosyl-(1,4)-D-glucose (relation type not given).
CWI35_10825 [crr] is linked to N-Acetylmuramic acid 6-phosphate (relation type not given).
The complex of CWI35_01520 [treB] + CWI35_10825 [crr] is linked to alpha,alpha'-Trehalose 6-phosphate (relation type not given).
CWI35_00575 [cmtB]/CWI35_00560 [mtlA] is linked to D-Mannitol 1-phosphate (relation type not given).
The complex of celB + CWI35_00875 [celA] + CWI35_00880 [celC] is linked to N,N'-Diacetylchitobiose 6'-phosphate/6-Phospho-beta-D-glucosyl-(1,4)-D-glucose (relation type not given).
CWI35_05145 [ptsH] activates CWI35_00985 [fruA] by phosphorylation.
D-Glucose is linked to CWI35_10825 [crr] (relation type not given).
pfkB is linked to beta-D-Fructose 1,6-bisphosphate (relation type not given).
N-Acetyl-D-glucosamine is linked to CWI35_17045 [nagE] (relation type not given).
Maltose/D-Glucose is linked to CWI35_10825 [crr] (relation type not given).
D-Glucose/D-Glucoside is linked to CWI35_05150 [ptsG] (relation type not given).
Sucrose is linked to CWI35_10835 [scrA] (relation type not given).
Arbutin/Salicin/Cellobiose is linked to CWI35_10825 [crr] (relation type not given).
alpha,alpha-Trehalose is linked to the complex of CWI35_01520 [treB] + CWI35_10825 [crr] (relation type not given).
N-Acetylmuramate is linked to CWI35_10825 [crr] (relation type not given).
Mannitol is linked to CWI35_00575 [cmtB]/CWI35_00560 [mtlA] (relation type not given).
Cellobiose/Chitobiose is linked to the complex of celB + CWI35_00875 [celA] + CWI35_00880 [celC] (relation type not given).

Genes
ptsP (CWI35_05140): phosphoenolpyruvate--protein phosphotransferase [K08483; EC 2.7.3.9]
CWI35_05145: phosphocarrier protein HPr [K02784]
CWI35_05150: PTS glucose transporter subunit IICBA [K20118; EC 2.7.1.199]
CWI35_10825: PTS glucose transporter subunit IIA [K02777; EC 2.7.1.-]
CWI35_17045: PTS sugar transporter [K02804; EC 2.7.1.193]
CWI35_10835: PTS sucrose transporter subunit IIBC [K02810; EC 2.7.1.211]
CWI35_01520: PTS trehalose transporter subunit IIBC [K02819; EC 2.7.1.201]
CWI35_00575: PTS mannitol transporter subunit IIA [K02798; EC 2.7.1.197]
CWI35_00560: PTS mannitol transporter subunit IICBA [K02800; EC 2.7.1.197]
CWI35_00880: PTS lactose/cellobiose transporter subunit IIA [K02759; EC 2.7.1.196, 2.7.1.205]
CWI35_00875: PTS sugar transporter subunit IIB [K02760; EC 2.7.1.196, 2.7.1.205]
celB (CWI35_00885): PTS system, cellobiose-specific IIC component [K02761]
CWI35_00985: PTS fructose transporter subunit IIA [K02770; EC 2.7.1.202]
pfkB (CWI35_00980): 1-phosphofructokinase [K00882; EC 2.7.1.56]
